A KEGG organism pathway
Organism: Wohlfahrtiimonas chitiniclastica (Prokaryotes > Bacteria > other Gammaproteobacteria > Wohlfahrtiimonas)
Projected from a reference pathway through KEGG orthologs, so not all of it need apply to this organism.

Reaction sequence 1
Step 1: alpha-D-Glucose => alpha-D-Glucose 6-phosphate. ATP + alpha-D-Glucose <=> ADP + alpha-D-Glucose 6-phosphate (R01786, EC 2.7.1.2). Catalysed by glucokinase: PE074_06855.
Step 2: alpha-D-Glucose 6-phosphate <=> D-Fructose 6-phosphate (R13199, EC 5.3.1.9). Catalysed by glucose-6-phosphate isomerase: pgi (PE074_03515).
Step 3: D-Fructose 6-phosphate => D-Fructose 1,6-bisphosphate. ATP + D-Fructose 6-phosphate <=> ADP + D-Fructose 1,6-bisphosphate (R00756, EC 2.7.1.11). Catalysed by ATP-dependent phosphofructokinase / diphosphate-dependent phosphofructokinase: PE074_02055.
Step 4: D-Fructose 1,6-bisphosphate <=> Glycerone phosphate + D-Glyceraldehyde 3-phosphate (R01068, EC 4.1.2.13). Catalysed by fructose-bisphosphate aldolase, class II: fbaA (PE074_02100).
Step 5: Glycerone phosphate <=> D-Glyceraldehyde 3-phosphate. D-Glyceraldehyde 3-phosphate <=> Glycerone phosphate (R01015, EC 5.3.1.1). Catalysed by triosephosphate isomerase (TIM): tpiA (PE074_00600).
Step 6: D-Glyceraldehyde 3-phosphate <=> 3-Phospho-D-glyceroyl phosphate. D-Glyceraldehyde 3-phosphate + Orthophosphate + NAD+ <=> 3-Phospho-D-glyceroyl phosphate + NADH + H+ (R01061, EC 1.2.1.12). Catalysed by glyceraldehyde 3-phosphate dehydrogenase (phosphorylating): gap (PE074_07840).
Step 7: 3-Phospho-D-glyceroyl phosphate <=> 3-Phospho-D-glycerate. ATP + 3-Phospho-D-glycerate <=> ADP + 3-Phospho-D-glyceroyl phosphate (R01512, EC 2.7.2.3). Catalysed by phosphoglycerate kinase: PE074_03630.
Step 8: 3-Phospho-D-glycerate <=> 2-Phospho-D-glycerate. 2-Phospho-D-glycerate <=> 3-Phospho-D-glycerate (R01518, EC 5.4.2.12). Catalysed by 2,3-bisphosphoglycerate-independent phosphoglycerate mutase: gpmI (PE074_07605).
Step 9: 2-Phospho-D-glycerate <=> Phosphoenolpyruvate. 2-Phospho-D-glycerate <=> Phosphoenolpyruvate + H2O (R00658, EC 4.2.1.11). Catalysed by enolase 1/2/3: eno (PE074_02245).
Step 10: Phosphoenolpyruvate => Pyruvate. ATP + Pyruvate <=> ADP + Phosphoenolpyruvate (R00200, EC 2.7.1.40). Catalysed by pyruvate kinase: pyk (PE074_09160), pykF (PE074_09435).

Reaction sequence 2
Step 1: Oxaloacetate => Phosphoenolpyruvate. ATP + Oxaloacetate <=> ADP + Phosphoenolpyruvate + CO2 (R00341, EC 4.1.1.49). Catalysed by phosphoenolpyruvate carboxykinase (ATP): pckA (PE074_00645).
Step 2: Phosphoenolpyruvate <=> 2-Phospho-D-glycerate. Reaction R00658 (eno), as in step 9 of reaction sequence 1.
Step 3: 2-Phospho-D-glycerate <=> 3-Phospho-D-glycerate. Reaction R01518 (gpmI), as in step 8 of reaction sequence 1.
Step 4: 3-Phospho-D-glycerate <=> 3-Phospho-D-glyceroyl phosphate. Reaction R01512 (PE074_03630), as in step 7 of reaction sequence 1.
Step 5: 3-Phospho-D-glyceroyl phosphate <=> D-Glyceraldehyde 3-phosphate. Reaction R01061 (gap), as in step 6 of reaction sequence 1.
Step 6: D-Glyceraldehyde 3-phosphate <=> Glycerone phosphate. Reaction R01015 (tpiA), as in step 5 of reaction sequence 1.
Step 7: Glycerone phosphate + D-Glyceraldehyde 3-phosphate <=> D-Fructose 1,6-bisphosphate. Reaction R01068 (fbaA), as in step 4 of reaction sequence 1.
Step 8: D-Fructose 1,6-bisphosphate => D-Fructose 6-phosphate. D-Fructose 1,6-bisphosphate + H2O <=> D-Fructose 6-phosphate + Orthophosphate (R00762, EC 3.1.3.11). Catalysed by fructose-1,6-bisphosphatase I: PE074_07385.

Reaction sequence 3
Step 1: Pyruvate + Thiamin diphosphate => 2-(alpha-Hydroxyethyl)thiamine diphosphate. Pyruvate + Thiamin diphosphate <=> 2-(alpha-Hydroxyethyl)thiamine diphosphate + CO2 (R00014, EC 1.2.4.1). Catalysed by pyruvate dehydrogenase E1 component: aceE (PE074_08500).
Step 2: 2-(alpha-Hydroxyethyl)thiamine diphosphate + Enzyme N6-(lipoyl)lysine <=> [Dihydrolipoyllysine-residue acetyltransferase] S-acetyldihydrolipoyllysine + Thiamin diphosphate (R03270, EC 1.2.4.1). Catalysed by pyruvate dehydrogenase E1 component: aceE.
Step 3: [Dihydrolipoyllysine-residue acetyltransferase] S-acetyldihydrolipoyllysine <=> Acetyl-CoA + Enzyme N6-(dihydrolipoyl)lysine. Acetyl-CoA + Enzyme N6-(dihydrolipoyl)lysine <=> CoA + [Dihydrolipoyllysine-residue acetyltransferase] S-acetyldihydrolipoyllysine (R02569, EC 2.3.1.12). Catalysed by pyruvate dehydrogenase E2 component (dihydrolipoyllysine-residue acetyltransferase): aceF (PE074_08505).
- Alternative to steps 1-3: Pyruvate => Acetyl-CoA. Pyruvate + CoA + NAD+ <=> Acetyl-CoA + CO2 + NADH + H+ (R00209, EC 1.2.1.104). Catalysed by pyruvate dehydrogenase E1 component: aceE; dihydrolipoyl dehydrogenase: lpdA (PE074_04260), lpdA (PE074_08515); pyruvate dehydrogenase E2 component (dihydrolipoyllysine-residue acetyltransferase): aceF.
Step 4: Enzyme N6-(dihydrolipoyl)lysine <=> Enzyme N6-(lipoyl)lysine. Enzyme N6-(dihydrolipoyl)lysine + NAD+ <=> Enzyme N6-(lipoyl)lysine + NADH + H+ (R07618, EC 1.8.1.4). Catalysed by dihydrolipoyl dehydrogenase: lpdA.

Further reactions
- beta-D-Glucose => beta-D-Glucose 6-phosphate. ATP + beta-D-Glucose <=> ADP + beta-D-Glucose 6-phosphate (R01600, EC 2.7.1.2). Catalysed by glucokinase: PE074_06855.
- alpha-D-Glucose 6-phosphate <=> beta-D-Glucose 6-phosphate (R02739, EC 5.3.1.9). Catalysed by glucose-6-phosphate isomerase: pgi.
- alpha-D-Glucose 6-phosphate <=> beta-D-Fructose 6-phosphate (R02740, EC 5.3.1.9). Catalysed by glucose-6-phosphate isomerase: pgi.
- D-Fructose 6-phosphate <=> D-Fructose 1,6-bisphosphate. Diphosphate + D-Fructose 6-phosphate <=> Orthophosphate + D-Fructose 1,6-bisphosphate (R00764, EC 2.7.1.90). Catalysed by ATP-dependent phosphofructokinase / diphosphate-dependent phosphofructokinase: PE074_02055.
- Acetaldehyde <=> Acetate. Acetaldehyde + NAD+ + H2O <=> Acetate + NADH + H+ (R00710, EC 1.2.1.3). Catalysed by aldehyde dehydrogenase (NAD+): PE074_02750.
- Ethanol <=> Acetaldehyde. Ethanol + NAD+ <=> Acetaldehyde + NADH + H+ (R00754, EC 1.1.1.1). Catalysed by alcohol dehydrogenase: yiaY (PE074_00440).

This pathway is Glycolysis / Gluconeogenesis - Wohlfahrtiimonas chitiniclastica.
KEGG pathway wcn00010
Class: Metabolism > Carbohydrate metabolism

Modules complete in this genome
- Glycolysis, core module involving three-carbon compounds (M00002)
- Gluconeogenesis, oxaloacetate => fructose-6P (M00003)
- Glycolysis (Embden-Meyerhof pathway), glucose => pyruvate (M00001)
- Pyruvate oxidation, pyruvate => acetyl-CoA (M00307)
